Organism: Drosophila melanogaster

Reactions catalysed
Uridine diphosphate glucose => Amylose
Uridine diphosphate glucose + Amylose => Uridine 5'-diphosphate + Amylose

Subunits
Glycogen [starch] synthase (GlyS, UniProt Q9VFC8), EC 2.4.1.11. Transfers the glycosyl residue from UDPG to the non-reducing end of alpha-1,4-glucan. In larval skeletal muscle, isoform B is required for the formation of autophagosomes during starvation and during cloroquine-induced vacuolar myopathy.
Glycogenin, isoform I (Gyg, UniProt E1JGQ3), EC 2.4.1.186

Enzyme or complex: Glycogen Synthase